Cellular responses to stress

Organism: Saccharomyces cerevisiae
Source: Reactome R-SCE-2262752; GO: cellular response to stress (GO:0033554)

Inferred computationally, by protein orthology, from the curated human pathway; names of forms and residue numbers follow that pathway's proteins.

Part of: Cellular responses to stimuli
Child pathways:
- Cellular response to chemical stress
- Unfolded Protein Response (UPR)
- Cellular response to starvation
- Cellular response to mitochondrial stress
- HSP90 chaperone cycle for SHRs
- Mitochondrial unfolded protein response (UPRmt)
- Cellular Senescence
- Heme signaling
- Cellular response to heat stress

References, PMID: 15709958

Participating genes (sub-pathways included) (91): APJ1, ASF1, BMH1, BMH2, BPT1, CCS1, CDC48, CTA1, CYC1, CYC7, CYC8, GCD11, GLR1, GTR1, GTR2, HDA1, HIR1, HIR3, HPC2, HSC82, HSF1, HSP82, IRE1, KAR2, KOG1, LST8, MCK1, MEC1, MKK1, MKK2, MRE11, MRK1, NPL4, OMA1, OPI10, PBS2, RAD50, RHB1, RIM11, SAS2, SBA1, SCH9, SIR2, SIS1, SLT2, SOD1, SOD2, SRX1, SSA1, SSA2, SSA3, SSA4, SSB1, SSB2, SSC1, SSE1, SSE2, SSZ1, STE11, STE7, STI1, STV1, SUI2, SUI3, TEF1, TEL1, TOR2, TSA1, TSA2, UBX5, UFD1, VMA1, VMA10, VMA13, VMA16, VMA2, VMA3, VMA4, VMA5, VMA6, VMA7, VMA8, VMA9, VPH1, YCF1, YDJ1, YJL163C, YME1, YPK1, YPK3, ZUO1